Glycolysis in Candidatus Endolissoclinum faulkneri L5

Class: Carbohydrate degradation. Proteins placed by automatic annotation (unreviewed entries).

Sub-pathway: D-glyceraldehyde 3-phosphate and glycerone phosphate from D-glucose
Step 2 of 4: glucose-6-phosphate isomerase (EC 5.3.1.9). Genes: pgi (P856_68, V9TVG6)
  alpha-D-glucose 6-phosphate = beta-D-fructose 6-phosphate [RHEA:11816]

Sub-pathway: D-glyceraldehyde 3-phosphate from glycerone phosphate
Step 1 of 1: triose-phosphate isomerase (EC 5.3.1.1). Genes: tpiA (P856_358, V9TRP3)
  D-glyceraldehyde 3-phosphate = dihydroxyacetone phosphate [RHEA:18585]

Sub-pathway: pyruvate from D-glyceraldehyde 3-phosphate
Step 2 of 5: phosphoglycerate kinase (EC 2.7.2.3). Genes: pgk (P856_820, V9TWD1)
  (2R)-3-phosphoglycerate + ATP = (2R)-3-phospho-glyceroyl phosphate + ADP [RHEA:14801]
Step 3 of 5: phosphoglycerate mutase (2,3-diphosphoglycerate-dependent) (EC 5.4.2.11); phosphoglycerate mutase (2,3-diphosphoglycerate-independent) (EC 5.4.2.12). Genes: gpmI (P856_400, V9TSP8)
  (2R)-2-phosphoglycerate = (2R)-3-phosphoglycerate [RHEA:15901]
Step 4 of 5: phosphopyruvate hydratase (EC 4.2.1.11). Genes: eno (P856_362, V9TV54)
  (2R)-2-phosphoglycerate = phosphoenolpyruvate + H2O [RHEA:10164]
